One subsystem of Path2Models BMID000000142656, a genome-scale metabolic model of Advenella kashmirensis (strain DSM 17095 / LMG 22695 / WT001): 11 reactions and 13 genes.
The model assigns no subsystems; reactions are grouped by the KEGG pathway of their KEGG reaction, so a group may be only a fragment of its pathway. Arrows are two-way because the pipeline did not curate directions.

1. L-Homoserine:NAD+ oxidoreductase, EC 1.1.1.3
   H(+) + NADH(2-) + L-aspartate 4-semialdehyde <-> L-homoserine zwitterion + NAD(+)  (intracellular)
   Genes: TKWG_15625

2. L-homoserine:NADP+ oxidoreductase, EC 1.1.1.3
   H(+) + L-aspartate 4-semialdehyde + NADPH <-> L-homoserine zwitterion + NADP(+)  (intracellular)
   Genes: TKWG_15625

3. 2,3,4,5-Tetrahydrodipicolinate:NADP+ oxidoreductase, EC 1.3.1.26
   H(+) + NADPH + (S)-2,3-dihydrodipicolinate <-> (S)-2,3,4,5-tetrahydrodipicolinate(2-) + NADP(+)  (intracellular)
   Genes: TKWG_17890

4. 2,3,4,5-Tetrahydrodipicolinate:NAD+ oxidoreductase, EC 1.3.1.26
   H(+) + NADH(2-) + (S)-2,3-dihydrodipicolinate <-> (S)-2,3,4,5-tetrahydrodipicolinate(2-) + NAD(+)  (intracellular)
   Genes: TKWG_17890

5. Succinyl-CoA:2,3,4,5-tetrahydropyridine-2,6-dicarboxylate N-succinyltransferase, EC 2.3.1.117
   H2O + (S)-2,3,4,5-tetrahydrodipicolinate(2-) + succinyl-CoA(5-) <-> CoA + L-2-succinylamino-6-oxoheptanedioate(3-)  (intracellular)
   Genes: TKWG_14265

6. N-Succinyl-L-2,6-diaminoheptanedioate:2-oxoglutarate amino-transferase, EC 2.6.1.17
   L-2-succinylamino-6-oxoheptanedioate(3-) + L-glutamate <-> N-(3-carboxylatopropionyl)-LL-2,6-diaminopimelate(2-) + 2-oxoglutarate  (intracellular)
   Genes: TKWG_02125 or TKWG_14260

7. N-Succinyl-LL-2,6-diaminoheptanedioate amidohydrolase, EC 3.5.1.18
   succinate(2-) + (2S,6S)-2,6-diaminopimelic acid dizwitterion <-> N-(3-carboxylatopropionyl)-LL-2,6-diaminopimelate(2-) + H2O  (intracellular)
   Genes: TKWG_14270

8. L-aspartate-4-semialdehyde hydro-lyase [adding pyruvate and cyclizing; (2S,4S)-4-hydroxy-2,3,4,5-tetrahydrodipicolinate-forming], EC 4.3.3.-, 4.3.3.7
   pyruvate + L-aspartate 4-semialdehyde <-> H(+) + H2O + (4S)-4-hydroxy-2,3,4,5-tetrahydro-(2S)-dipicolinate  (intracellular)
   Genes: TKWG_04930 or TKWG_17205 or TKWG_17265

9. LL-2,6-Diaminoheptanedioate 2-epimerase, EC 5.1.1.7
   (2S,6S)-2,6-diaminopimelic acid dizwitterion <-> meso-2,6-diaminopimelic acid dizwitterion  (intracellular)
   Genes: TKWG_03330

10. meso-2,6-diaminoheptanedioate carboxy-lyase (L-lysine-forming), EC 4.1.1.20
   H(+) + meso-2,6-diaminopimelic acid dizwitterion <-> CO(2) + L-lysinium(1+)  (intracellular)
   Genes: TKWG_23935

11. 2-Hydroxybutane-1,2,4-tricarboxylate hydro-lyase, EC 4.2.1.114, 4.2.1.36, 4.2.1.79
   H2O + but-1-ene-1,2,4-tricarboxylate <-> (2R)-homocitrate  (intracellular)
   Genes: TKWG_16670 or TKWG_19975

Genes: TKWG_15625, TKWG_04930, TKWG_17205, TKWG_17265, TKWG_17890, TKWG_14265, TKWG_02125, TKWG_14260, TKWG_14270, TKWG_03330, TKWG_23935, TKWG_16670, TKWG_19975

Subsystem: Lysine biosynthesis